Propanoate metabolism in Bacteroides propionicifaciens DSM 19291 JCM 14649
Subsystem of AGORA2 Bacteroides propionicifaciens DSM 19291 JCM 14649, a genome-scale metabolic model of Bacteroides propionicifaciens DSM 19291 JCM 14649, version 2.01. It holds 6 reactions and 9 genes.

1. Acetoacetyl Coenzyme A:Acetate Coa-Transferase, EC 6.2.1.16
   Acetoacetate + ATP + CoA => Acetoacetyl-CoA + AMP + Diphosphate  (cytosol)
   Genes: unknown gene and (JCM14649_RS06095 or JCM14649_RS05180 or JCM14649_RS02805)
   Rhea 16120; KEGG R01357; MetaNetX MNXR95136

2. Methylmalonyl-CoA mutase, EC 5.4.99.2
   Succinyl-CoA <=> (R)-methylmalonyl-CoA(5-)  (cytosol)
   Genes: JCM14649_RS03065 or JCM14649_RS03060
   MetaNetX MNXR3604

3. methylmalonyl-CoA epimerase, EC 5.1.99.1
   (R)-methylmalonyl-CoA(5-) <=> (S)-methylmalonyl-CoA(5-)  (cytosol)
   Genes: JCM14649_RS01645
   MetaNetX MNXR83385

4. 2-Oxobutanoate formate lyase, EC 2.3.1.54
   2-Oxobutanoate + CoA => Formate + Propanoyl-CoA  (cytosol)
   Genes: JCM14649_RS06840
   MetaNetX MNXR3938

5. Phosphate acetyltransferase, EC 2.3.1.8
   phosphate + Propanoyl-CoA => CoA + Propanoyl phosphate  (cytosol)
   Genes: JCM14649_RS07410
   MetaNetX MNXR4501

6. Propionate kinase, EC 2.7.2.1
   ADP + Propanoyl phosphate <=> ATP + Propionate  (cytosol)
   Genes: JCM14649_RS07415
   MetaNetX MNXR4375